Glyoxylate and dicarboxylate metabolism in Obesumbacterium proteus DSM 2777
Subsystem of AGORA2 Obesumbacterium proteus DSM 2777, a genome-scale metabolic model of Obesumbacterium proteus DSM 2777, version 2.01. It holds 9 reactions and 16 genes.
Reactions are grouped by the subsystem they have in other AGORA2 strains.

1. Formate Dehydrogenase (FDH), EC 1.2.1.2
   Formate + NAD+ => CO2 + NADH  (cytoplasm)
   Genes: DSM2777_RS21895 or DSM2777_RS21905 or DSM2777_RS21910 or DSM2777_RS21900 or DSM2777_RS04470 or DSM2777_RS04475 or DSM2777_RS04460 or DSM2777_RS04465 or DSM2777_RS04480
   Rhea 15988; KEGG R00519; MetaNetX MNXR99475

2. Glyoxylate synthase, reversible (GLXS), EC 2.3.3.9
   CoA + H+ + L-malate <=> Acetyl-CoA + glyoxylate + H2O  (cytoplasm)
   Genes: DSM2777_RS05390
   MetaNetX MNXR3388

3. Glyoxylate Oxidase (GLXO1)
   glyoxylate + H2O + NAD+ => 2 H+ + NADH + oxalate(2-)  (cytoplasm)
   Genes: DSM2777_RS05770 or DSM2777_RS00145
   MetaNetX MNXR100304

4. Glycolate dehydrogenase (NAD) (GLYCLTDx), EC 1.1.1.26
   glyoxylate + H+ + NADH => glycolate + NAD+  (cytoplasm)
   Genes: DSM2777_RS09700 and DSM2777_RS09700
   MetaNetX MNXR2759

5. Glycolate Dehydrogenase (NADP) (GLYCLTDy), EC 1.1.1.79
   glyoxylate + H+ + NADPH => glycolate + NADP+  (cytoplasm)
   Genes: DSM2777_RS09700 and DSM2777_RS09700
   Rhea 10995; KEGG R00465; MetaNetX MNXR100332

6. lacaldehyde reductase (S-propane-1,2-diol forming) (LCARS), EC 1.1.1.77
   H+ + (S)-lactaldehyde + NADH <=> (S)-propane-1,2-diol + NAD+  (cytoplasm)
   Genes: DSM2777_RS00195
   Rhea 15936; KEGG R02258; MetaNetX MNXR95714

7. Phosphoglycolate Phosphatase (PGLYCP), EC 3.1.3.18
   2-phosphonatoglycolate(3-) + H2O => glycolate + phosphate  (cytoplasm)
   Genes: DSM2777_RS04890
   MetaNetX MNXR4193

8. tartronate semialdehyde reductase irreversible (TRSAR)
   2-Hydroxy-3-oxopropanoate + H+ + NADH => D-glycerate + NAD+  (cytoplasm)
   Genes: DSM2777_RS02905

9. tartronate semialdehyde reductase, NADP (TRSARry), EC 1.1.1.60
   2-Hydroxy-3-oxopropanoate + H+ + NADPH <=> D-glycerate + NADP+  (cytoplasm)
   Genes: DSM2777_RS02905
   MetaNetX MNXR6034